One subsystem of Lelliottia_amnigena_S3_bc3_testmultiplegenomes (TheMEMOLab/SalmonMicrobialGenomeAtlas_SMGA), a genome-scale metabolic model of Lelliottia amnigena: 22 reactions and 17 genes.

reaction | equation | compartment | EC | gene rule | PMID
oxidoreductase | 2-Octaprenyl-3-methyl-6-methoxy-1,4-benzoquinone + NADPH + O2 => H2O + NADP+ + 2-Octaprenyl-3-methyl-5-hydroxy-6-methoxy-1,4-benzoquinone | cytosol | - | Lelliottia_amnigena_S3_bc3__testmultiplegenomes.RAST.CDS.3783 | -
3-demethylubiquinone-9 3-o-methyltransferase | S-Adenosyl-L-methionine + 2-Octaprenyl-3-methyl-5-hydroxy-6-methoxy-1,4-benzoquinone <=> S-Adenosyl-L-homocysteine + Ubiquinone-8 | cytosol | - | Lelliottia_amnigena_S3_bc3__testmultiplegenomes.RAST.CDS.994 or Lelliottia_amnigena_S3_bc3__testmultiplegenomes.RAST.CDS.994 | -
Chorismate pyruvate lyase | chorismate => 4-hydroxybenzoate + Pyruvate | cytosol | 4.1.3.40 | Lelliottia_amnigena_S3_bc3__testmultiplegenomes.RAST.CDS.2812 | -
Hydroxybenzoate octaprenyltransferase | 4-hydroxybenzoate + all-trans-Octaprenyl diphosphate => 3-Octaprenyl-4-hydroxybenzoate + Diphosphate | cytosol | 2.5.1.39 | Lelliottia_amnigena_S3_bc3__testmultiplegenomes.RAST.CDS.2813 | -
Octaprenyl-hydroxybenzoate decarboxylase | 3-Octaprenyl-4-hydroxybenzoate + H+ => 2-Octaprenylphenol + CO2 | cytosol | 4.1.1.98 | Lelliottia_amnigena_S3_bc3__testmultiplegenomes.RAST.CDS.2298 | -
R04987 | 2-Octaprenylphenol + H+ + NADPH + O2 => 2-Octaprenyl-6-hydroxyphenol + H2O + NADP+ | cytosol | - | Lelliottia_amnigena_S3_bc3__testmultiplegenomes.RAST.CDS.1611 or Lelliottia_amnigena_S3_bc3__testmultiplegenomes.RAST.CDS.1612 | -
2-octaprenyl-6-hydroxyphenol methylase | 2-Octaprenyl-6-hydroxyphenol + S-Adenosyl-L-methionine => 2-Octaprenyl-6-methoxyphenol + S-Adenosyl-L-homocysteine + H+ | cytosol | 2.1.1.222 | Lelliottia_amnigena_S3_bc3__testmultiplegenomes.RAST.CDS.994 or Lelliottia_amnigena_S3_bc3__testmultiplegenomes.RAST.CDS.994 | -
2-octaprenyl-6-methoxyphenol hydroxylase (anaerobic) | 2-Octaprenyl-6-methoxyphenol + 2 ATP + 3 H2O + NAD+ => 2-Octaprenyl-6-methoxy-1,4-benzoquinol + 2 ADP + 3 H+ + NADH + 2 phosphate | cytosol | - | - | -
2-Octaprenyl-6-methoxy-benzoquinol methylase | 2-Octaprenyl-6-methoxy-1,4-benzoquinol + S-Adenosyl-L-methionine => 2-Octaprenyl-3-methyl-6-methoxy- 1,4-benzoquinol + S-Adenosyl-L-homocysteine + H+ | cytosol | 2.1.1.201 | Lelliottia_amnigena_S3_bc3__testmultiplegenomes.RAST.CDS.2306 | -
2-Octaprenyl-3-methyl-6-methoxy-1,4-benzoquinol hydroxylase (anaerobic) | 2-Octaprenyl-3-methyl-6-methoxy- 1,4-benzoquinol + 2 ATP + 3 H2O + NAD+ => 2-Octaprenyl-3-methyl-5-hydroxy-6-methoxy-1,4-benzoquinol + 2 ADP + 3 H+ + NADH + 2 phosphate | cytosol | - | - | -
3-Dimethylubiquinonol 3-methyltransferase | 2-Octaprenyl-3-methyl-5-hydroxy-6-methoxy-1,4-benzoquinol + S-Adenosyl-L-methionine => S-Adenosyl-L-homocysteine + H+ + Ubiquinol-8 | cytosol | 2.1.1.64 | Lelliottia_amnigena_S3_bc3__testmultiplegenomes.RAST.CDS.994 | -
rxn03396 | 2-Octaprenyl-6-methoxyphenol + NADPH + O2 => 2-Octaprenyl-6-methoxy-1,4-benzoquinone + H2O + H+ + NADP+ | cytosol | - | Lelliottia_amnigena_S3_bc3__testmultiplegenomes.RAST.CDS.1613 | -
2-Octaprenylphenol hydroxylase (anaerobic) | 2-Octaprenylphenol + 2 ATP + 3 H2O + NAD+ => 2-Octaprenyl-6-hydroxyphenol + 2 ADP + 3 H+ + NADH + 2 phosphate | cytosol | - | - | -
isochorismate synthase | chorismate <=> Isochorismate | cytosol | 5.4.4.2 | Lelliottia_amnigena_S3_bc3__testmultiplegenomes.RAST.CDS.3708 or (Lelliottia_amnigena_S3_bc3__testmultiplegenomes.RAST.CDS.3708 or Lelliottia_amnigena_S3_bc3__testmultiplegenomes.RAST.CDS.1010) or Lelliottia_amnigena_S3_bc3__testmultiplegenomes.RAST.CDS.1010 or Lelliottia_amnigena_S3_bc3__testmultiplegenomes.RAST.CDS.3708 | -
2-succinyl-5-enolpyruvyl-6-hydroxy-3-cyclohexene-1-carboxylic-acid synthase | 2-Oxoglutarate + H+ + Isochorismate => 2-Succinyl-5-enolpyruvyl-6-hydroxy-3-cyclohexene-1-carboxylate + CO2 | cytosol | - | Lelliottia_amnigena_S3_bc3__testmultiplegenomes.RAST.CDS.1009 | -
2-succinyl-6-hydroxy-2,4-cyclohexadiene-1-carboxylate synthase | 2-Succinyl-5-enolpyruvyl-6-hydroxy-3-cyclohexene-1-carboxylate => 2-Succinyl-6-hydroxy-2,4-cyclohexadiene-1-carboxylate + Pyruvate | cytosol | 4.2.99.20 | Lelliottia_amnigena_S3_bc3__testmultiplegenomes.RAST.CDS.1008 | -
O-succinylbenzoate-CoA synthase | 2-Succinyl-6-hydroxy-2,4-cyclohexadiene-1-carboxylate => H2O + o-Succinylbenzoate | cytosol | 4.2.1.113 | Lelliottia_amnigena_S3_bc3__testmultiplegenomes.RAST.CDS.1006 | -
o-succinylbenzoate-CoA ligase | ATP + CoA + o-Succinylbenzoate => AMP + Diphosphate + O-Succinylbenzoyl-CoA | cytosol | 6.2.1.26 | Lelliottia_amnigena_S3_bc3__testmultiplegenomes.RAST.CDS.1005 | -
1,4-dihydroxy-2-naphthoyl-CoA synthase | H+ + O-Succinylbenzoyl-CoA => 1,4-Dihydroxy-2-naphthoyl-CoA + H2O | cytosol | - | Lelliottia_amnigena_S3_bc3__testmultiplegenomes.RAST.CDS.1007 | -
naphthoate synthase | O-Succinylbenzoyl-CoA => CoA + 1,4-Dihydroxy-2-naphthoate | cytosol | 4.1.3.36 | Lelliottia_amnigena_S3_bc3__testmultiplegenomes.RAST.CDS.1007 | -
1,4-dihydroxy-2-naphthoate octaprenyltransferase | 1,4-Dihydroxy-2-naphthoate + H+ + all-trans-Octaprenyl diphosphate => 2-Demethylmenaquinol 8 + CO2 + Diphosphate | cytosol | 2.5.1.74 | Lelliottia_amnigena_S3_bc3__testmultiplegenomes.RAST.CDS.2398 | -
S-adenosylmethione:2-demthylmenaquinole methyltransferase (menaquinone 8) | 2-Demethylmenaquinol 8 + S-Adenosyl-L-methionine => S-Adenosyl-L-homocysteine + H+ + Menaquinol 8 | cytosol | 2.1.1.163 | Lelliottia_amnigena_S3_bc3__testmultiplegenomes.RAST.CDS.2306 | -

Subsystem: Ubiquinone and other terpenoid-quinone biosynthesis